Organism: Sulfurospirillum halorespirans DSM 13726. Proteins placed by automatic annotation (unreviewed entries).

Sub-pathway: heme O from protoheme
Step 1 of 1: heme o synthase (EC 2.5.1.141). Genes: ctaB (SHALO_0940, A0A1D7TIB2)
  heme b + (2E,6E)-farnesyl diphosphate + H2O = Fe(II)-heme o + diphosphate [RHEA:28070]

Pathway: heme O biosynthesis (porphyrin-containing compound metabolism) in Sulfurospirillum halorespirans DSM 13726.
